EMBL GEMs Paracoccus versutus DSM 582: Glycerophospholipid metabolism
Organism: Paracoccus versutus DSM 582
131 reactions and 15 genes.
The model file names no subsystems; reactions are grouped by the subsystem or pathway that their identifiers have in BiGG, VMH, KEGG or MetaCyc, so a group may be only a fragment of its pathway.

- 2-Acyl-sn-glycero-3-phosphoethanolamine (n-C18:1) + ATP + Octadecenoate (n-C18:1) → AMP + Phosphatidylethanolamine (dioctadec-11-enoyl, n-C18:1) + Diphosphate in the cytosol. 2-acyl-glycerophospho-ethanolamine acyltransferase (n-C18:1), no gene assigned.
- Dodecanoyl-ACP (n-C12:0ACP) + H+ + Phosphate → Acyl carrier protein + Dodecanoly-phosphate (n-C12:0) in the cytosol. Acyl-(acyl carrier protein):phosphate acyltransferase (C12:0), encoded by WP_036749555.1 or (WP_011748063.1 and WP_036749555.1).
- Dodecanoly-phosphate (n-C12:0) + Glycerol 3-phosphate → 1-dodecanoyl-sn-glycerol 3-phosphate + H+ + Phosphate in the cytosol. Acyl-phosphate:glycerol-3-phosphate acyltransferase (C12:0), encoded by WP_036760315.1.
- 1-dodecanoyl-sn-glycerol 3-phosphate + Dodecanoyl-ACP (n-C12:0ACP) → Acyl carrier protein + 1,2-didodecanoyl-sn-glycerol 3-phosphate in the cytosol. 1-tetradecanoyl-sn-glycerol 3-phosphate O-acyltransferase (n-C12:0) (EC 2.3.1.51), encoded by WP_036760708.1.
- CTP + H+ + 1,2-didodecanoyl-sn-glycerol 3-phosphate → CDP-1,2-didodecanoylglycerol + Diphosphate in the cytosol. CDP-diacylglycerol synthetase (n-C12:0) (EC 2.7.7.41), encoded by WP_052095863.1.
- CDP-1,2-didodecanoylglycerol + Glycerol 3-phosphate → CMP + H+ + Phosphatidylglycerophosphate (didodecanoyl, n-C12:0) in the cytosol. Phosphatidylglycerol synthase (n-C12:0) (EC 2.7.8.5), encoded by WP_036758991.1.
- H2O + Phosphatidylglycerophosphate (didodecanoyl, n-C12:0) → Phosphatidylglycerol (didodecanoyl, n-C12:0) + Phosphate in the cytosol. Phosphatidylglycerol phosphate phosphatase (n-C14:0) (EC 3.1.3.27), encoded by WP_036758463.1.
- CDP-1,2-didodecanoylglycerol + L-Serine → CMP + H+ + Phosphatidylserine (didodecanoyl, n-C12:0) in the cytosol. Phosphatidylserine syntase (n-C12:0) (EC 2.7.8.8), encoded by WP_036755390.1.
- H+ + Phosphatidylserine (didodecanoyl, n-C12:0) → CO2 + Phosphatidylethanolamine (didodecanoyl, n-C12:0) in the cytosol. Phosphatidylserine decarboxylase (n-C12:0) (EC 4.1.1.65), no gene assigned.
- H+ + Myristoyl-ACP (n-C14:0ACP) + Phosphate → Acyl carrier protein + Tetradecanoyl-phosphate (n-C14:0) in the cytosol. Acyl-(acyl carrier protein):phosphate acyltransferase (C14:0), encoded by WP_036749555.1 or (WP_011748063.1 and WP_036749555.1).
- Glycerol 3-phosphate + Tetradecanoyl-phosphate (n-C14:0) → 1-tetradecanoyl-sn-glycerol 3-phosphate + H+ + Phosphate in the cytosol. Acyl-phosphate:glycerol-3-phosphate acyltransferase (C14:0), encoded by WP_036760315.1.
- 1-tetradecanoyl-sn-glycerol 3-phosphate + Myristoyl-ACP (n-C14:0ACP) → Acyl carrier protein + 1,2-ditetradecanoyl-sn-glycerol 3-phosphate in the cytosol. 1-tetradecanoyl-sn-glycerol 3-phosphate O-acyltransferase (n-C14:0) (EC 2.3.1.51), encoded by WP_036760708.1.
- CTP + H+ + 1,2-ditetradecanoyl-sn-glycerol 3-phosphate → CDP-1,2-ditetradecanoylglycerol + Diphosphate in the cytosol. CDP-diacylglycerol synthetase (n-C14:0) (EC 2.7.7.41), encoded by WP_052095863.1.
- CDP-1,2-ditetradecanoylglycerol + Glycerol 3-phosphate → CMP + H+ + Phosphatidylglycerophosphate (ditetradecanoyl, n-C14:0) in the cytosol. Phosphatidylglycerol synthase (n-C14:0), encoded by WP_036758991.1.
- H2O + Phosphatidylglycerophosphate (ditetradecanoyl, n-C14:0) → Phosphatidylglycerol (ditetradecanoyl, n-C14:0) + Phosphate in the cytosol. Phosphatidylglycerol phosphate phosphatase (n-C14:0), no gene assigned.
- CDP-1,2-ditetradecanoylglycerol + L-Serine → CMP + H+ + Phosphatidylserine (ditetradecanoyl, n-C14:0) in the cytosol. Phosphatidylserine syntase (n-C14:0), encoded by WP_036755390.1.
- H+ + Phosphatidylserine (ditetradecanoyl, n-C14:0) → CO2 + Phosphatidylethanolamine (ditetradecanoyl, n-C14:0) in the cytosol. Phosphatidylserine decarboxylase (n-C14:0), no gene assigned.
- H+ + Phosphate + Cis-tetradec-7-enoyl-[acyl-carrier protein] (n-C14:1) → Acyl carrier protein + Tetradecanoyl-phosphate (n-C14:1) in the cytosol. Acyl-(acyl carrier protein):phosphate acyltransferase (C14:1), encoded by WP_036749555.1 or (WP_011748063.1 and WP_036749555.1).
- Glycerol 3-phosphate + Tetradecanoyl-phosphate (n-C14:1) → 1-tetradec-7-enoyl-sn-glycerol 3-phosphate + H+ + Phosphate in the cytosol. Acyl-phosphate:glycerol-3-phosphate acyltransferase (C14:1), encoded by WP_036760315.1.
- 1-tetradec-7-enoyl-sn-glycerol 3-phosphate + Cis-tetradec-7-enoyl-[acyl-carrier protein] (n-C14:1) → Acyl carrier protein + 1,2-ditetradec-7-enoyl-sn-glycerol 3-phosphate in the cytosol. 1-tetradec-7-enoyl-sn-glycerol 3-phosphate O-acyltransferase (n-C14:1) (EC 2.3.1.51), encoded by WP_036760708.1.
- CTP + H+ + 1,2-ditetradec-7-enoyl-sn-glycerol 3-phosphate → CDP-1,2-ditetradec-7-enoylglycerol + Diphosphate in the cytosol. CDP-diacylglycerol synthetase (n-C14:1) (EC 2.7.7.41), encoded by WP_052095863.1.
- CDP-1,2-ditetradec-7-enoylglycerol + Glycerol 3-phosphate → CMP + H+ + Phosphatidylglycerophosphate (ditetradec-7-enoyl, n-C14:1) in the cytosol. Phosphatidylglycerol synthase (n-C14:1), encoded by WP_036758991.1.
- H2O + Phosphatidylglycerophosphate (ditetradec-7-enoyl, n-C14:1) → Phosphatidylglycerol (ditetradec-7-enoyl, n-C14:1) + Phosphate in the cytosol. Phosphatidylglycerol phosphate phosphatase (n-C14:1), no gene assigned.
- CDP-1,2-ditetradec-7-enoylglycerol + L-Serine → CMP + H+ + Phosphatidylserine (ditetradec-7-enoyl, n-C14:1) in the cytosol. Phosphatidylserine syntase (n-C14:1), encoded by WP_036755390.1.
- H+ + Phosphatidylserine (ditetradec-7-enoyl, n-C14:1) → CO2 + Phosphatidylethanolamine (ditetradec-7-enoyl, n-C14:1) in the cytosol. Phosphatidylserine decarboxylase (n-C14:1), no gene assigned.
- H+ + Palmitoyl-ACP (n-C16:0ACP) + Phosphate → Acyl carrier protein + Hexadecanoyl-phosphate (n-C16:0) in the cytosol. Acyl-(acyl carrier protein):phosphate acyltransferase (C16:0), encoded by WP_036749555.1 or (WP_011748063.1 and WP_036749555.1).
- Glycerol 3-phosphate + Hexadecanoyl-phosphate (n-C16:0) → 1-hexadecanoyl-sn-glycerol 3-phosphate + H+ + Phosphate in the cytosol. Acyl-phosphate:glycerol-3-phosphate acyltransferase (C16:0), encoded by WP_036760315.1.
- 1-hexadecanoyl-sn-glycerol 3-phosphate + Palmitoyl-ACP (n-C16:0ACP) → Acyl carrier protein + 1,2-dihexadecanoyl-sn-glycerol 3-phosphate in the cytosol. 1-hexadecanoyl-sn-glycerol 3-phosphate O-acyltransferase (n-C16:0) (EC 2.3.1.51), encoded by WP_036760708.1.
- CTP + H+ + 1,2-dihexadecanoyl-sn-glycerol 3-phosphate → CDP-1,2-dihexadecanoylglycerol + Diphosphate in the cytosol. CDP-diacylglycerol synthetase (n-C16:0) (EC 2.7.7.41), encoded by WP_052095863.1.
- CDP-1,2-dihexadecanoylglycerol + Glycerol 3-phosphate → CMP + H+ + Phosphatidylglycerophosphate (dihexadecanoyl, n-C16:0) in the cytosol. Phosphatidylglycerol synthase (n-C16:0) (EC 2.7.8.5), encoded by WP_036758991.1.
- H2O + Phosphatidylglycerophosphate (dihexadecanoyl, n-C16:0) → Phosphatidylglycerol (dihexadecanoyl, n-C16:0) + Phosphate in the cytosol. Phosphatidylglycerol phosphate phosphatase (n-C16:0) (EC 3.1.3.27), encoded by WP_036758463.1.
- CDP-1,2-dihexadecanoylglycerol + L-Serine → CMP + H+ + Phosphatidylserine (dihexadecanoyl, n-C16:0) in the cytosol. Phosphatidylserine syntase (n-C16:0) (EC 2.7.8.8), encoded by WP_036755390.1.
- H+ + Phosphatidylserine (dihexadecanoyl, n-C16:0) → CO2 + Phosphatidylethanolamine (dihexadecanoyl, n-C16:0) in the cytosol. Phosphatidylserine decarboxylase (n-C16:0) (EC 4.1.1.65), encoded by WP_036755446.1.
- H+ + Cis-hexadec-9-enoyl-[acyl-carrier protein] (n-C16:1) + Phosphate → Acyl carrier protein + Hexadecanoyl-phosphate (n-C16:1) in the cytosol. Acyl-(acyl carrier protein):phosphate acyltransferase (C16:1), encoded by WP_036749555.1 or (WP_011748063.1 and WP_036749555.1).
- Glycerol 3-phosphate + Hexadecanoyl-phosphate (n-C16:1) → 1-hexadec-9-enoyl-sn-glycerol 3-phosphate + H+ + Phosphate in the cytosol. Acyl-phosphate:glycerol-3-phosphate acyltransferase (C16:1), encoded by WP_036760315.1.
- 1-hexadec-9-enoyl-sn-glycerol 3-phosphate + Cis-hexadec-9-enoyl-[acyl-carrier protein] (n-C16:1) → Acyl carrier protein + 1,2-dihexadec-9-enoyl-sn-glycerol 3-phosphate in the cytosol. 1-hexadec-7-enoyl-sn-glycerol 3-phosphate O-acyltransferase (n-C16:1) (EC 2.3.1.51), encoded by WP_036760708.1.
- CTP + H+ + 1,2-dihexadec-9-enoyl-sn-glycerol 3-phosphate → CDP-1,2-dihexadec-9-enoylglycerol + Diphosphate in the cytosol. CDP-diacylglycerol synthetase (n-C16:1) (EC 2.7.7.41), encoded by WP_052095863.1.
- CDP-1,2-dihexadec-9-enoylglycerol + Glycerol 3-phosphate → CMP + H+ + Phosphatidylglycerophosphate (dihexadec-9-enoyl, n-C16:1) in the cytosol. Phosphatidylglycerol synthase (n-C16:1) (EC 2.7.8.5), encoded by WP_036758991.1.
- H2O + Phosphatidylglycerophosphate (dihexadec-9-enoyl, n-C16:1) → Phosphatidylglycerol (dihexadec-9-enoyl, n-C16:1) + Phosphate in the cytosol. Phosphatidylglycerol phosphate phosphatase (n-C16:1) (EC 3.1.3.27), encoded by WP_036758463.1.
- CDP-1,2-dihexadec-9-enoylglycerol + L-Serine → CMP + H+ + Phosphatidylserine (dihexadec-9-enoyl, n-C16:1) in the cytosol. Phosphatidylserine syntase (n-C16:1) (EC 2.7.8.8), encoded by WP_036755390.1.
- H+ + Phosphatidylserine (dihexadec-9-enoyl, n-C16:1) → CO2 + Phosphatidylethanolamine (dihexadec-9enoyl, n-C16:1) in the cytosol. Phosphatidylserine decarboxylase (n-C16:1) (EC 4.1.1.65), no gene assigned.
- H+ + Octadecanoyl-ACP (n-C18:0ACP) + Phosphate → Acyl carrier protein + Octadecanoyl-phosphate (n-C18:0) in the cytosol. Acyl-(acyl carrier protein):phosphate acyltransferase (C18:0), encoded by WP_036749555.1 or (WP_011748063.1 and WP_036749555.1).
- Glycerol 3-phosphate + Octadecanoyl-phosphate (n-C18:0) → 1-octadecanoyl-sn-glycerol 3-phosphate + H+ + Phosphate in the cytosol. Acyl-phosphate:glycerol-3-phosphate acyltransferase (C18:0), encoded by WP_036760315.1.
- 1-octadecanoyl-sn-glycerol 3-phosphate + Octadecanoyl-ACP (n-C18:0ACP) → Acyl carrier protein + 1,2-dioctadecanoyl-sn-glycerol 3-phosphate in the cytosol. 1-octadecanoyl-sn-glycerol 3-phosphate O-acyltransferase (n-C18:0) (EC 2.3.1.51), encoded by WP_036760708.1.
- CTP + H+ + 1,2-dioctadecanoyl-sn-glycerol 3-phosphate → CDP-1,2-dioctadecanoylglycerol + Diphosphate in the cytosol. CDP-diacylglycerol synthetase (n-C18:0) (EC 2.7.7.41), encoded by WP_052095863.1.
- CDP-1,2-dioctadecanoylglycerol + Glycerol 3-phosphate → CMP + H+ + Phosphatidylglycerophosphate (dioctadecanoyl, n-C18:0) in the cytosol. Phosphatidylglycerol synthase (n-C18:0) (EC 2.7.8.5), encoded by WP_036758991.1.
- H2O + Phosphatidylglycerophosphate (dioctadecanoyl, n-C18:0) → Phosphatidylglycerol (dioctadecanoyl, n-C18:0) + Phosphate in the cytosol. Phosphatidylglycerol phosphate phosphatase (n-C18:0) (EC 3.1.3.27), encoded by WP_036758463.1.
- CDP-1,2-dioctadecanoylglycerol + L-Serine → CMP + H+ + Phosphatidylserine (dioctadecanoyl, n-C18:0) in the cytosol. Phosphatidylserine syntase (n-C18:0) (EC 2.7.8.8), encoded by WP_036755390.1.
- H+ + Phosphatidylserine (dioctadecanoyl, n-C18:0) → CO2 + Phosphatidylethanolamine (dioctadecanoyl, n-C18:0) in the cytosol. Phosphatidylserine decarboxylase (n-C18:0) (EC 4.1.1.65), encoded by WP_036755446.1.
- H+ + Cis-octadec-11-enoyl-[acyl-carrier protein] (n-C18:1) + Phosphate → Acyl carrier protein + Octadecanoyl-phosphate (n-C18:1) in the cytosol. Acyl-(acyl carrier protein):phosphate acyltransferase (C18:1), encoded by WP_036749555.1 or (WP_011748063.1 and WP_036749555.1).
- Glycerol 3-phosphate + Octadecanoyl-phosphate (n-C18:1) → 1-octadec-11-enoyl-sn-glycerol 3-phosphate + H+ + Phosphate in the cytosol. Acyl-phosphate:glycerol-3-phosphate acyltransferase (C18:1), encoded by WP_036760315.1.
- 1-octadec-11-enoyl-sn-glycerol 3-phosphate + Cis-octadec-11-enoyl-[acyl-carrier protein] (n-C18:1) → Acyl carrier protein + 1,2-dioctadec-11-enoyl-sn-glycerol 3-phosphate in the cytosol. 1-octadec-7-enoyl-sn-glycerol 3-phosphate O-acyltransferase (n-C18:1) (EC 2.3.1.51), encoded by WP_036760708.1.
- CTP + H+ + 1,2-dioctadec-11-enoyl-sn-glycerol 3-phosphate → CDP-1,2-dioctadec-11-enoylglycerol + Diphosphate in the cytosol. CDP-diacylglycerol synthetase (n-C18:1) (EC 2.7.7.41), encoded by WP_052095863.1.
- CDP-1,2-dioctadec-11-enoylglycerol + Glycerol 3-phosphate → CMP + H+ + Phosphatidylglycerophosphate (dioctadec-11-enoyl, n-C18:1) in the cytosol. Phosphatidylglycerol synthase (n-C18:1) (EC 2.7.8.5), encoded by WP_036758991.1.
- H2O + Phosphatidylglycerophosphate (dioctadec-11-enoyl, n-C18:1) → Phosphatidylglycerol (dioctadec-11-enoyl, n-C18:1) + Phosphate in the cytosol. Phosphatidylglycerol phosphate phosphatase (n-C18:1) (EC 3.1.3.27), encoded by WP_036758463.1.
- 1,2-Diacyl-sn-glycerol (didodecanoyl, n-C12:0) + ATP → ADP + H+ + 1,2-didodecanoyl-sn-glycerol 3-phosphate in the cytosol. Diacylglycerol kinase (n-C12:0), encoded by WP_036757045.1.
- 1,2-Diacyl-sn-glycerol (ditetradecanoyl, n-C14:0) + ATP → ADP + H+ + 1,2-ditetradecanoyl-sn-glycerol 3-phosphate in the cytosol. Diacylglycerol kinase (n-C14:0), encoded by WP_036757045.1.
- 1,2-Diacyl-sn-glycerol (ditetradec-7-enoyl, n-C14:1) + ATP → ADP + H+ + 1,2-ditetradec-7-enoyl-sn-glycerol 3-phosphate in the cytosol. Diacylglycerol kinase (n-C14:1), encoded by WP_036757045.1.
- 1,2-Diacyl-sn-glycerol (dihexadecanoyl, n-C16:0) + ATP → ADP + H+ + 1,2-dihexadecanoyl-sn-glycerol 3-phosphate in the cytosol. Diacylglycerol kinase (n-C16:0) (EC 2.7.1.107), encoded by WP_036757045.1.
- 1,2-Diacyl-sn-glycerol (dihexadec-9-enoyl, n-C16:1) + ATP → ADP + H+ + 1,2-dihexadec-9-enoyl-sn-glycerol 3-phosphate in the cytosol. Diacylglycerol kinase (n-C16:1), encoded by WP_036757045.1.
- 1,2-Diacyl-sn-glycerol (dioctadecanoyl, n-C18:0) + ATP → ADP + H+ + 1,2-dioctadecanoyl-sn-glycerol 3-phosphate in the cytosol. Diacylglycerol kinase (n-C18:0), encoded by WP_036757045.1.
- 1,2-Diacyl-sn-glycerol (dioctadec-11-enoyl, n-C18:1) + ATP → ADP + H+ + 1,2-dioctadec-11-enoyl-sn-glycerol 3-phosphate in the cytosol. Diacylglycerol kinase (n-C18:1), encoded by WP_036757045.1.
- Sn-Glycero-3-phosphocholine + H2O → Choline + Glycerol 3-phosphate + H+ in the cytosol. Glycerophosphodiester phosphodiesterase (Glycerophosphocholine) (EC 3.1.4.46), encoded by WP_036751610.1.
- Dodecanoyl-ACP (n-C12:0ACP) + Glycerol 3-phosphate → 1-dodecanoyl-sn-glycerol 3-phosphate + Acyl carrier protein in the cytosol. Glycerol-3-phosphate acyltransferase (C12:0) (EC 2.3.1.15), encoded by WP_036749555.1.
- Glycerol 3-phosphate + Myristoyl-ACP (n-C14:0ACP) → 1-tetradecanoyl-sn-glycerol 3-phosphate + Acyl carrier protein in the cytosol. Glycerol-3-phosphate acyltransferase (C14:0) (EC 2.3.1.15), encoded by WP_036749555.1.
- Glycerol 3-phosphate + Palmitoyl-ACP (n-C16:0ACP) → 1-hexadecanoyl-sn-glycerol 3-phosphate + Acyl carrier protein in the cytosol. Glycerol-3-phosphate acyltransferase (C16:0) (EC 2.3.1.15), encoded by WP_036749555.1.
- Glycerol 3-phosphate + Cis-hexadec-9-enoyl-[acyl-carrier protein] (n-C16:1) → 1-hexadec-9-enoyl-sn-glycerol 3-phosphate + Acyl carrier protein in the cytosol. Glycerol-3-phosphate acyltransferase (C16:1) (EC 2.3.1.15), encoded by WP_036749555.1.
- Glycerol 3-phosphate + Octadecanoyl-ACP (n-C18:0ACP) → 1-octadecanoyl-sn-glycerol 3-phosphate + Acyl carrier protein in the cytosol. Glycerol-3-phosphate acyltransferase (C18:0) (EC 2.3.1.15), encoded by WP_036749555.1.
- Glycerol 3-phosphate + Cis-octadec-11-enoyl-[acyl-carrier protein] (n-C18:1) → 1-octadec-11-enoyl-sn-glycerol 3-phosphate + Acyl carrier protein in the cytosol. Glycerol-3-phosphate acyltransferase (C18:1) (EC 2.3.1.15), encoded by WP_036749555.1.
- Glycerol 3-phosphate + NAD+ ⇌ Dihydroxyacetone phosphate + H+ + NADH in the cytosol. Glycerol-3-phosphate dehydrogenase (NAD) (EC 1.1.1.94), encoded by WP_036756759.1.
- Glycerophosphoserine + H2O → Glycerol 3-phosphate + H+ + L-Serine in the cytosol. Glycerophosphodiester phosphodiesterase (Glycerophosphoserine) (EC 3.1.4.46), encoded by WP_036751610.1.
- Glycerophosphoglycerol + H2O → Glycerol + Glycerol 3-phosphate + H+ in the cytosol. Glycerophosphodiester phosphodiesterase (Glycerophosphoglycerol) (EC 3.1.4.46), encoded by WP_036751610.1.
- Sn-Glycero-3-phospho-1-inositol + H2O → Glycerol 3-phosphate + H+ + Myo-Inositol in the cytosol. Glycerophosphodiester phosphodiesterase (Glycerophosphoinositol) (EC 3.1.4.44), encoded by WP_036751610.1.
- 2-Acyl-sn-glycero-3-phosphoethanolamine (n-C12:0) + H2O → Dodecanoate (n-C12:0) + Sn-Glycero-3-phosphoethanolamine + H+ in the cytosol. Lysophospholipase L2 (2-acylglycerophosphoethanolamine, n-C12:0), encoded by WP_036749618.1.
- Sn-Glycero-3-phosphoethanolamine + H2O → Ethanolamine + Glycerol 3-phosphate + H+ in the cytosol. Glycerophosphodiester phosphodiesterase (Glycerophosphoethanolamine) (EC 3.1.4.46), encoded by WP_036751610.1.
- 2-Acyl-sn-glycero-3-phosphoethanolamine (n-C16:0) + H2O → Sn-Glycero-3-phosphoethanolamine + H+ + Hexadecanoate (n-C16:0) in the cytosol. Lysophospholipase L2 (2-acylglycerophosphoethanolamine, n-C16:0) (EC 3.1.1.5), encoded by WP_036749618.1.
- H2O + Phosphatidylglycerophosphate (didodecanoyl, n-C12:0) → Phosphatidylglycerol (didodecanoyl, n-C12:0) + Phosphate in the periplasm. Phosphatidylglycerol phosphate phosphatase (periplasm, n-C14:0) (EC 3.1.3.27), encoded by WP_036758463.1.
- 2 Phosphatidylglycerol (didodecanoyl, n-C12:0) ⇌ Cardiolipin (tetradodecanoyl, n-C12:0) + Glycerol in the periplasm. Cardiolipin synthase (periplasmic, n-C12:0), encoded by WP_036751673.1.
- Cardiolipin (tetradodecanoyl, n-C12:0) + H2O → H+ + 1,2-didodecanoyl-sn-glycerol 3-phosphate + Phosphatidylglycerol (didodecanoyl, n-C12:0) in the periplasm. Cardiolipin hydrolase (periplasm, n-C12:0), no gene assigned.
- H2O + 1,2-didodecanoyl-sn-glycerol 3-phosphate → 1,2-Diacyl-sn-glycerol (didodecanoyl, n-C12:0) + Phosphate in the periplasm. Phosphatidate phosphatase (periplasmic, n-C12:0), no gene assigned.
- H2O + 1,2-didodecanoyl-sn-glycerol 3-phosphate → 1-dodecanoyl-sn-glycerol 3-phosphate + Dodecanoate (n-C12:0) + H+ in the periplasm. Phospholipase A2 (phosphatidate, n-C12:0) (periplasm) (EC 3.1.1.4), no gene assigned.
- 1-dodecanoyl-sn-glycerol 3-phosphate + H2O → Dodecanoate (n-C12:0) + Glycerol 3-phosphate + H+ in the periplasm. Lysophospholipase L1 (2-acylglycerophosphotidate, n-C12:0) (periplasm) (EC 3.1.1.5), encoded by WP_036750050.1.
- 2 Phosphatidylglycerol (ditetradecanoyl, n-C14:0) ⇌ Cardiolipin (tetratetradecanoyl, n-C14:0) + Glycerol in the periplasm. Cardiolipin synthase (periplasmic, n-C14:0), encoded by WP_036751673.1.
- Cardiolipin (tetratetradecanoyl, n-C14:0) + H2O → H+ + 1,2-ditetradecanoyl-sn-glycerol 3-phosphate + Phosphatidylglycerol (ditetradecanoyl, n-C14:0) in the periplasm. Cardiolipin hydrolase (periplasm, n-C14:0), no gene assigned.
- H2O + 1,2-ditetradecanoyl-sn-glycerol 3-phosphate → 1,2-Diacyl-sn-glycerol (ditetradecanoyl, n-C14:0) + Phosphate in the periplasm. Phosphatidate phosphatase (periplasmic, n-C14:0), no gene assigned.
- H2O + 1,2-ditetradecanoyl-sn-glycerol 3-phosphate → 1-tetradecanoyl-sn-glycerol 3-phosphate + H+ + Tetradecanoate (n-C14:0) in the periplasm. Phospholipase A2 (phosphatidate, n-C14:0) (periplasm) (EC 3.1.1.4), no gene assigned.
- 1-tetradecanoyl-sn-glycerol 3-phosphate + H2O → Glycerol 3-phosphate + H+ + Tetradecanoate (n-C14:0) in the periplasm. Lysophospholipase L1 (2-acylglycerophosphotidate, n-C14:0) (periplasm) (EC 3.1.1.5), encoded by WP_036750050.1.
- 2 Phosphatidylglycerol (ditetradec-7-enoyl, n-C14:1) ⇌ Cardiolipin (tetratetradec-7-enoyl, n-C14:1) + Glycerol in the periplasm. Cardiolipin synthase (periplasmic, n-C14:1), encoded by WP_036751673.1.
- Cardiolipin (tetratetradec-7-enoyl, n-C14:1) + H2O → H+ + 1,2-ditetradec-7-enoyl-sn-glycerol 3-phosphate + Phosphatidylglycerol (ditetradec-7-enoyl, n-C14:1) in the periplasm. Cardiolipin hydrolase (periplasm, n-C14:1), no gene assigned.
- H2O + 1,2-ditetradec-7-enoyl-sn-glycerol 3-phosphate → 1,2-Diacyl-sn-glycerol (ditetradec-7-enoyl, n-C14:1) + Phosphate in the periplasm. Phosphatidate phosphatase (periplasmic, n-C14:1), no gene assigned.
- H2O + 1,2-ditetradec-7-enoyl-sn-glycerol 3-phosphate → 1-tetradec-7-enoyl-sn-glycerol 3-phosphate + H+ + Tetradecenoate (n-C14:1) in the periplasm. Phospholipase A2 (phosphatidate, n-C14:1) (periplasm) (EC 3.1.1.4), no gene assigned.
- 1-tetradec-7-enoyl-sn-glycerol 3-phosphate + H2O → Glycerol 3-phosphate + H+ + Tetradecenoate (n-C14:1) in the periplasm. Lysophospholipase L1 (2-acylglycerophosphotidate, n-C14:1) (periplasm) (EC 3.1.1.5), encoded by WP_036750050.1.
- 2 Phosphatidylglycerol (dihexadecanoyl, n-C16:0) ⇌ Cardiolipin (tetrahexadecanoyl, n-C16:0) + Glycerol in the periplasm. Cardiolipin synthase (periplasmic, n-C16:0), encoded by WP_036751673.1.
- Cardiolipin (tetrahexadecanoyl, n-C16:0) + H2O → H+ + 1,2-dihexadecanoyl-sn-glycerol 3-phosphate + Phosphatidylglycerol (dihexadecanoyl, n-C16:0) in the periplasm. Cardiolipin hydrolase (periplasm, n-C16:0), no gene assigned.
- H2O + 1,2-dihexadecanoyl-sn-glycerol 3-phosphate → 1,2-Diacyl-sn-glycerol (dihexadecanoyl, n-C16:0) + Phosphate in the periplasm. Phosphatidate phosphatase (periplasmic, n-C16:0) (EC 3.1.3.4), no gene assigned.
- H2O + 1,2-dihexadecanoyl-sn-glycerol 3-phosphate → 1-hexadecanoyl-sn-glycerol 3-phosphate + H+ + Hexadecanoate (n-C16:0) in the periplasm. Phospholipase A2 (phosphatidate, n-C16:0) (periplasm) (EC 3.1.1.4), no gene assigned.
- 1-hexadecanoyl-sn-glycerol 3-phosphate + H2O → Glycerol 3-phosphate + H+ + Hexadecanoate (n-C16:0) in the periplasm. Lysophospholipase L1 (2-acylglycerophosphotidate, n-C16:0) (periplasm) (EC 3.1.1.5), encoded by WP_036750050.1.
- 2 Phosphatidylglycerol (dihexadec-9-enoyl, n-C16:1) ⇌ Cardiolipin (tetrahexadec-9-enoyl, n-C16:1) + Glycerol in the periplasm. Cardiolipin synthase (periplasmic, n-C16:1), encoded by WP_036751673.1.
- Cardiolipin (tetrahexadec-9-enoyl, n-C16:1) + H2O → H+ + 1,2-dihexadec-9-enoyl-sn-glycerol 3-phosphate + Phosphatidylglycerol (dihexadec-9-enoyl, n-C16:1) in the periplasm. Cardiolipin hydrolase (periplasm, n-C16:1), no gene assigned.
- H2O + 1,2-dihexadec-9-enoyl-sn-glycerol 3-phosphate → 1,2-Diacyl-sn-glycerol (dihexadec-9-enoyl, n-C16:1) + Phosphate in the periplasm. Phosphatidate phosphatase (periplasmic, n-C16:1), no gene assigned.
- H2O + 1,2-dihexadec-9-enoyl-sn-glycerol 3-phosphate → 1-hexadec-9-enoyl-sn-glycerol 3-phosphate + H+ + Hexadecenoate (n-C16:1) in the periplasm. Phospholipase A2 (phosphatidate, n-C16:1) (periplasm), no gene assigned.
- 1-hexadec-9-enoyl-sn-glycerol 3-phosphate + H2O → Glycerol 3-phosphate + H+ + Hexadecenoate (n-C16:1) in the periplasm. Lysophospholipase L1 (2-acylglycerophosphotidate, n-C16:1) (periplasm), encoded by WP_036750050.1.
- 2 Phosphatidylglycerol (dioctadecanoyl, n-C18:0) ⇌ Cardiolipin (tetraoctadecanoyl, n-C18:0) + Glycerol in the periplasm. Cardiolipin synthase (periplasmic, n-C18:0), encoded by WP_036751673.1.
- Cardiolipin (tetraoctadecanoyl, n-C18:0) + H2O → H+ + 1,2-dioctadecanoyl-sn-glycerol 3-phosphate + Phosphatidylglycerol (dioctadecanoyl, n-C18:0) in the periplasm. Cardiolipin hydrolase (periplasm, n-C18:0), no gene assigned.
- H2O + 1,2-dioctadecanoyl-sn-glycerol 3-phosphate → 1,2-Diacyl-sn-glycerol (dioctadecanoyl, n-C18:0) + Phosphate in the periplasm. Phosphatidate phosphatase (periplasmic, n-C18:0), no gene assigned.
- H2O + 1,2-dioctadecanoyl-sn-glycerol 3-phosphate → 1-octadecanoyl-sn-glycerol 3-phosphate + H+ + Octadecanoate (n-C18:0) in the periplasm. Phospholipase A2 (phosphatidate, n-C18:0) (periplasm) (EC 3.1.1.4), no gene assigned.
- 1-octadecanoyl-sn-glycerol 3-phosphate + H2O → Glycerol 3-phosphate + H+ + Octadecanoate (n-C18:0) in the periplasm. Lysophospholipase L1 (2-acylglycerophosphotidate, n-C18:0) (periplasm) (EC 3.1.1.5), encoded by WP_036750050.1.
- 2 Phosphatidylglycerol (dioctadec-11-enoyl, n-C18:1) ⇌ Cardiolipin (tetraoctadec-11-enoyl, n-C18:1) + Glycerol in the periplasm. Cardiolipin synthase (periplasmic, n-C18:1), encoded by WP_036751673.1.
- Cardiolipin (tetraoctadec-11-enoyl, n-C18:1) + H2O → H+ + 1,2-dioctadec-11-enoyl-sn-glycerol 3-phosphate + Phosphatidylglycerol (dioctadec-11-enoyl, n-C18:1) in the periplasm. Cardiolipin hydrolase (periplasm, n-C18:1), no gene assigned.
- H2O + 1,2-dioctadec-11-enoyl-sn-glycerol 3-phosphate → 1,2-Diacyl-sn-glycerol (dioctadec-11-enoyl, n-C18:1) + Phosphate in the periplasm. Phosphatidate phosphatase (periplasmic, n-C18:1), no gene assigned.
- H2O + 1,2-dioctadec-11-enoyl-sn-glycerol 3-phosphate → 1-octadec-11-enoyl-sn-glycerol 3-phosphate + H+ + Octadecenoate (n-C18:1) in the periplasm. Phospholipase A2 (phosphatidate, n-C18:1) (periplasm), no gene assigned.
- 1-octadec-11-enoyl-sn-glycerol 3-phosphate + H2O → Glycerol 3-phosphate + H+ + Octadecenoate (n-C18:1) in the periplasm. Lysophospholipase L1 (2-acylglycerophosphotidate, n-C18:1) (periplasm), encoded by WP_036750050.1.
- H2O + Phosphatidylglycerol (dioctadec-11-enoyl, n-C18:1) → 1-Acyl-sn-glycero-3-phosphoglycerol (n-C18:1) + H+ + Octadecenoate (n-C18:1) in the periplasm. Phospholipase A2 (phosphatidylglycerol, n-C18:1) (periplasm), no gene assigned.
- 1-Acyl-sn-glycero-3-phosphoglycerol (n-C18:1) + H2O → Glycerophosphoglycerol + H+ + Octadecenoate (n-C18:1) in the periplasm. Lysophospholipase L1 (2-acylglycerophosphoglycerol, n-C18:1) (periplasm), encoded by WP_036750050.1.
- H2O + Phosphatidylglycerophosphate (ditetradecanoyl, n-C14:0) → Phosphatidylglycerol (ditetradecanoyl, n-C14:0) + Phosphate in the periplasm. Phosphatidylglycerol phosphate phosphatase (periplasm, n-C14:0), no gene assigned.
- H2O + Phosphatidylglycerophosphate (ditetradec-7-enoyl, n-C14:1) → Phosphatidylglycerol (ditetradec-7-enoyl, n-C14:1) + Phosphate in the periplasm. Phosphatidylglycerol phosphate phosphatase (periplasm, n-C14:1), no gene assigned.
- H2O + Phosphatidylglycerophosphate (dihexadecanoyl, n-C16:0) → Phosphatidylglycerol (dihexadecanoyl, n-C16:0) + Phosphate in the periplasm. Phosphatidylglycerol phosphate phosphatase (periplasm, n-C16:0) (EC 3.1.3.27), encoded by WP_036758463.1.
- H2O + Phosphatidylglycerophosphate (dihexadec-9-enoyl, n-C16:1) → Phosphatidylglycerol (dihexadec-9-enoyl, n-C16:1) + Phosphate in the periplasm. Phosphatidylglycerol phosphate phosphatase (periplasm, n-C16:1) (EC 3.1.3.27), encoded by WP_036758463.1.
- H2O + Phosphatidylglycerophosphate (dioctadecanoyl, n-C18:0) → Phosphatidylglycerol (dioctadecanoyl, n-C18:0) + Phosphate in the periplasm. Phosphatidylglycerol phosphate phosphatase (periplasm, n-C18:0) (EC 3.1.3.27), encoded by WP_036758463.1.
- H2O + Phosphatidylglycerophosphate (dioctadec-11-enoyl, n-C18:1) → Phosphatidylglycerol (dioctadec-11-enoyl, n-C18:1) + Phosphate in the periplasm. Phosphatidylglycerol phosphate phosphatase (periplasm, n-C18:1) (EC 3.1.3.27), encoded by WP_036758463.1.
- H2O + Phosphatidylethanolamine (didodecanoyl, n-C12:0) → 2-Acyl-sn-glycero-3-phosphoethanolamine (n-C12:0) + Dodecanoate (n-C12:0) + H+ in the periplasm. Phospholipase A1 (phosphatidylethanolamine, n-C12:0) (periplasm), no gene assigned.
- H2O + Phosphatidylethanolamine (dihexadecanoyl, n-C16:0) → 2-Acyl-sn-glycero-3-phosphoethanolamine (n-C16:0) + H+ + Hexadecanoate (n-C16:0) in the periplasm. Phospholipase A1 (phosphatidylethanolamine, n-C16:0) (periplasm) (EC 3.1.1.32), no gene assigned.
- H2O + Phosphatidylethanolamine (dioctadec-11-enoyl, n-C18:1) → 2-Acyl-sn-glycero-3-phosphoethanolamine (n-C18:1) + H+ + Octadecenoate (n-C18:1) in the periplasm. Phospholipase A1 (phosphatidylethanolamine, n-C18:1) (periplasm), no gene assigned.
- H2O + Phosphatidylethanolamine (ditetradecanoyl, n-C14:0) → 1-Acyl-sn-glycero-3-phosphoethanolamine (n-C14:0) + H+ + Tetradecanoate (n-C14:0) in the periplasm. Phospholipase A2 (phosphatidylethanolamine, n-C14:0) (periplasm), no gene assigned.
- 1-Acyl-sn-glycero-3-phosphoethanolamine (n-C14:0) + H2O → Sn-Glycero-3-phosphoethanolamine + H+ + Tetradecanoate (n-C14:0) in the periplasm. Lysophospholipase L1 (2-acylglycerophosphoethanolamine, n-C14:0) (periplasm), encoded by WP_036750050.1.
- H2O + Phosphatidylethanolamine (ditetradec-7-enoyl, n-C14:1) → 1-Acyl-sn-glycero-3-phosphoethanolamine (n-C14:1) + H+ + Tetradecenoate (n-C14:1) in the periplasm. Phospholipase A2 (phosphatidylethanolamine, n-C14:1) (periplasm), no gene assigned.
- 1-Acyl-sn-glycero-3-phosphoethanolamine (n-C14:1) + H2O → Sn-Glycero-3-phosphoethanolamine + H+ + Tetradecenoate (n-C14:1) in the periplasm. Lysophospholipase L1 (2-acylglycerophosphoethanolamine, n-C14:1) (periplasm), encoded by WP_036750050.1.
- H2O + Phosphatidylethanolamine (dihexadec-9enoyl, n-C16:1) → 1-Acyl-sn-glycero-3-phosphoethanolamine (n-C16:1) + H+ + Hexadecenoate (n-C16:1) in the periplasm. Phospholipase A2 (phosphatidylethanolamine, n-C16:1) (periplasm), no gene assigned.
- 1-Acyl-sn-glycero-3-phosphoethanolamine (n-C16:1) + H2O → Sn-Glycero-3-phosphoethanolamine + H+ + Hexadecenoate (n-C16:1) in the periplasm. Lysophospholipase L1 (2-acylglycerophosphoethanolamine, n-C16:1) (periplasm), encoded by WP_036750050.1.
- H2O + Phosphatidylethanolamine (dioctadecanoyl, n-C18:0) → 1-Acyl-sn-glycero-3-phosphoethanolamine (n-C18:0) + H+ + Octadecanoate (n-C18:0) in the periplasm. Phospholipase A2 (phosphatidylethanolamine, n-C18:0) (periplasm), no gene assigned.
- 1-Acyl-sn-glycero-3-phosphoethanolamine (n-C18:0) + H2O → Sn-Glycero-3-phosphoethanolamine + H+ + Octadecanoate (n-C18:0) in the periplasm. Lysophospholipase L1 (2-acylglycerophosphoethanolamine, n-C18:0) (periplasm), encoded by WP_036750050.1.

Genes: WP_036749555.1, WP_011748063.1, WP_036760708.1, WP_036760315.1, WP_036751673.1, WP_036757045.1, WP_052095863.1, WP_036756759.1, WP_036751610.1, WP_036750050.1, WP_036749618.1, WP_036758463.1, WP_036758991.1, WP_036755446.1, WP_036755390.1